formaldehyde oxidation I in Chlorella ohadii
Subsystem of Chlorella Ohadii GEM (fayazsoleymani/c_ohadii_GEM), a genome-scale metabolic model of Chlorella ohadii. It holds 3 reactions and 6 genes.
The model file names no subsystems; reactions are grouped by the subsystem or pathway that their identifiers have in BiGG, VMH, KEGG or MetaCyc, so a group may be only a fragment of its pathway.

1. 6-phosphogluconolactonase (6PGLUCONOLACT-RXN), EC 3.1.1.31
   H2O [chloroplast] + 6-phospho D-glucono-1,5-lactone [chloroplast] + 1.15493e-05 prot_KAI7841107.1 [0] => H+ [chloroplast] + D-gluconate 6-phosphate [chloroplast]
   Genes: KAI7837306.1

2. 6-phosphogluconate dehydrogenase;NAD+-dependent 6-phosphogluconate dehydrogenase (arm_RXN-3341), EC 1.1.1.343
   D-gluconate 6-phosphate [cytoplasm] + NAD+ [cytoplasm] => pmet_RXN-3341 [0]
   Genes: KAI7844225.1 or KAI7837113.1 or KAI7844226.1

3. glucose-6-phosphate isomerase;phosphoglucose isomerase;phosphohexose isomerase;glucose 6-phosphate isomerase;Glucose-6-phosphate isomerase (arm_PGLUCISOM-RXN), EC 5.3.1.9
   D-glucopyranose-6-phosphate [cytoplasm] => pmet_PGLUCISOM-RXN [0]
   Genes: KAI7835527.1 and KAI7837397.1 Closed in the default model.

Genes: KAI7837306.1, KAI7844225.1, KAI7837113.1, KAI7844226.1, KAI7835527.1, KAI7837397.1